A pathway in Equus caballus.

Interactions (the order is not curated; it follows the arrows of the diagram):
1. SARS-CoV-2 => TNF (PMID 31986264)
2. SARS-CoV-2 => IFN-ALPHA2 (PMID 32464097)
3. SARS-CoV-2 => ACE2 (PMID 32336612)
4. TNF => TNFRSF1A (PMID 26858641)
5. TNFRSF1A => NOX1
6. NOX1 -> Reactive oxygen species (PMID 23970124)
7. Reactive oxygen species -> NFKB1 (PMID 10425270)
8. Reactive oxygen species -| Nitric oxide (PMID 28579545)
9. NFKB1 drives transcription or translation of ICAM1 [nucleus] (PMID 10425270)
10. ICAM1 [nucleus] => ICAM1 (PMID 10425270)
11. ICAM1 -> Increased permeability (PMID 32182390)
12. Nitric oxide -> Disturbed vascular tone (PMID 28579545)
13. IFN-ALPHA2 -> IFNAR1
14. IFNAR1 drives transcription or translation of ACE2 [nucleus] (PMID 33077915)
15. ACE2 [nucleus] => ACE2 (PMID 33077915)
16. ACE2 -> Angiotensin II
17. Angiotensin II -> Reactive oxygen species (PMID 33162896)
18. ACE2 -| ACE2 (PMID 32336612)

Genes and proteins (8): IFNAR1, TNFRSF1A, ICAM1, NOX1, TNF, ACE2, NFKB1, IFN-ALPHA2

Metabolites: Nitric oxide, Angiotensin II, Reactive oxygen species

Pathway name: ROS in COVID-19 endothelial dysfunction
Organism: Equus caballus. WikiPathways WP5258.
This pathway was inferred from Homo sapiens pathway WP5258.gpml (WP5258_r142557) with a 100.0% conversion rate.
Classified as: disease pathway; endothelial cell; infectious disease pathway; COVID-19

Proposed mechanism for COVID-19 induced endothelial dysfunction via ROS, as described by Ma *et al.* (2022).
TNF-α stimulation of NADPH oxidase leads to accumulation of reactive oxygen species (ROS). Increased levels of IFN reduces the expression of functional ACE2, which leads to increased ROS via imbalanced RAS signaling. Excessive ROS disturbs vascular tone and increases endothelial permeability.

Description modified from Ma *et al.*.

Linked pathways: RAS signaling; IFN signaling
Diagram labels: Nucleus; Endothelial cell
Literature for components:
- [RAS signaling]: PMID 21189404
References:
- Verdecchia P et al. (2020) The pivotal link between ACE2 deficiency and SARS-CoV-2 infection. Eur J Intern Med. PMID 32336612
- Ding J et al. (2020) Angiotensin II Decreases Endothelial Nitric Oxide Synthase PhosphorylationviaAT1R Nox/ROS/PP2A Pathway. Front Physiol. PMID 33162896
- Zhong J et al. (2011) Prevention of angiotensin II-mediated renal oxidative stress, inflammation, and fibrosis by angiotensin-converting enzyme 2. Hypertension. PMID 21189404
- Ma Z et al. (2022) Endothelial contribution to COVID-19: an update on mechanisms and therapeutic implications. J Mol Cell Cardiol. PMID 34838588
- (2013) NADPH oxidases, reactive oxygen species, and the kidney: friend and foe J Am Soc Nephrol.. PMID 23970124
- Park A et al. (2020) Type I and Type III Interferons - Induction, Signaling, Evasion, and Application to Combat COVID-19. Cell Host Microbe. PMID 32464097
- (2020) ICAM-1: A master regulator of cellular responses in inflammation, injury resolution, and tumorigenesis J Leukoc Biol.. PMID 32182390
- Incalza MA et al. (2018) Oxidative stress and reactive oxygen species in endothelial dysfunction associated with cardiovascular and metabolic diseases. Vascul Pharmacol. PMID 28579545
- Roebuck KA (1999) Oxidant stress regulation of IL-8 and ICAM-1gene expression: differential activation and binding of the transcription factors AP-1 and NF-kappaB (Review). Int J Mol Med. PMID 10425270
- Lin CC et al. (2015) NADPH Oxidase/ROS-Dependent VCAM-1 Induction on TNF-α-Challenged Human Cardiac Fibroblasts Enhances Monocyte Adhesion. Front Pharmacol. PMID 26858641
- Ng KW et al. (2020) Tissue-specific and interferon-inducible expression of nonfunctional ACE2 through endogenous retroelement co-option. Nat Genet. PMID 33077915
- Huang C et al. (2020) Clinical features of patients infected with 2019 novel coronavirus in Wuhan, China. Lancet. PMID 31986264